Clusters of the STRING functional association network
Organism: Acinetobacter tandoii

Mixed, incl. Helix_turn_helix gluconate operon transcriptional repressor, and HTH domain AraC-type, conserved site: GCA_000760555_00502; GCA_000760555_00503; GCA_000760555_00504; GCA_000760555_00505; GCA_000760555_00506; GCA_000760555_00508; GCA_000760555_01304; FM020_03560; GCA_000760555_01306; FM020_07840; FM020_07835; FM020_03970; FM020_03965; FM020_03960; FM020_01275; FM020_01270; FM020_16200; FM020_16195
DNA replication, and DNA repair: FM020_06145; GCA_000760555_00038; GCA_000760555_00070; FM020_06150; dnaG; GCA_000760555_00284; GCA_000760555_00430; GCA_000760555_00431; FM020_16055; gyrB; recF; FM020_16040; dnaA; GCA_000760555_00684; GCA_000760555_00777; FM020_14915; parC; ruvC; mutS; dnaB; dnaX; ligA; rep; GCA_000760555_01741; sbcD; GCA_000760555_01765; GCA_000760555_01817; recA; recX; FM020_09305; mutL; radA; gyrA; polA; holA; FM020_01510; FM020_07740; umuD; dnaE; rapA; FM020_10660; FM020_10965; ruvA; ruvB; FM020_13690; topA; yacG; priA; uvrC; uvrB; dnaQ; ssb; uvrA; recJ; parE
Mixed, incl. Helix_turn_helix gluconate operon transcriptional repressor, and Protein acylation: GCA_000760555_00502; GCA_000760555_00503; GCA_000760555_00504; GCA_000760555_01304; FM020_03560; GCA_000760555_01306; FM020_07840; FM020_07835; FM020_03970; FM020_03965; FM020_03960; FM020_16200; FM020_16195
Mixed, incl. Protein acylation, and Cys/Met metabolism PLP-dependent enzyme: GCA_000760555_01304; FM020_03560; GCA_000760555_01306; FM020_07840; FM020_07835
Mixed, incl. Mismatch repair, and SOS response: dnaG; FM020_16055; gyrB; recF; FM020_16040; dnaA; GCA_000760555_00684; FM020_14915; parC; ruvC; mutS; dnaB; dnaX; ligA; rep; GCA_000760555_01765; GCA_000760555_01817; recX; FM020_09305; mutL; radA; gyrA; holA; FM020_01510; dnaE; FM020_10965; ruvA; ruvB; FM020_13690; topA; yacG; priA; uvrC; uvrB; dnaQ; ssb; uvrA; recJ; parE
Mixed, incl. Nitrate import, and Benzoate transport: GCA_000760555_00502; GCA_000760555_00503; GCA_000760555_00504; FM020_03970; FM020_03965; FM020_03960
Mismatch repair, and SOS response: dnaG; FM020_16040; GCA_000760555_00684; FM020_14915; ruvC; mutS; dnaB; dnaX; ligA; rep; GCA_000760555_01765; GCA_000760555_01817; recX; FM020_09305; mutL; radA; holA; FM020_01510; dnaE; FM020_10965; ruvA; ruvB; FM020_13690; topA; priA; uvrC; uvrB; dnaQ; ssb; uvrA; recJ
Mixed, incl. Actin filament binding, and AraC-like ligand binding domain: GCA_000760555_00505; GCA_000760555_00506; GCA_000760555_00508; FM020_01275; FM020_01270
Mismatch repair, and Primosome: dnaG; FM020_16040; GCA_000760555_00684; FM020_14915; mutS; dnaB; dnaX; ligA; rep; GCA_000760555_01765; GCA_000760555_01817; FM020_09305; mutL; holA; FM020_01510; dnaE; FM020_13690; topA; priA; uvrC; uvrB; dnaQ; ssb; uvrA; recJ
Mixed, incl. Helix_turn_helix multiple antibiotic resistance protein, and Monosaccharide catabolic process: GCA_000760555_02426; GCA_000760555_02427; GCA_000760555_02428; GCA_000760555_02429; GCA_000760555_02431; GCA_000760555_02432; GCA_000760555_02433; GCA_000760555_02434; GCA_000760555_02435; FM020_05755; FM020_05750
Mixed, incl. Pentose catabolic process, and Diaminopimelate decarboxylase activity: GCA_000760555_02429; GCA_000760555_02431; GCA_000760555_02432; GCA_000760555_02433; GCA_000760555_02434
DNA replication, and DNA excision: dnaG; FM020_16040; GCA_000760555_00684; FM020_14915; dnaB; dnaX; ligA; rep; GCA_000760555_01765; FM020_09305; holA; dnaE; FM020_13690; topA; uvrC; uvrB; dnaQ; ssb; uvrA
Mixed, incl. HxlR-like helix-turn-helix, and Bacterial regulatory proteins, tetR family: FM020_11925; GCA_000760555_01522; GCA_000760555_01523; soxR; FM020_01945; FM020_01940; FM020_07755; GCA_000760555_02390; GCA_000760555_02391; GCA_000760555_02392; FM020_10550; FM020_10555; FM020_10560; FM020_10905; GCA_000760555_02751; GCA_000760555_03127; FM020_14505; FM020_14510; GCA_000760555_03359; GCA_000760555_03360; GCA_000760555_03361
Mostly uncharacterized, incl. HPP family, and Haem oxygenase-like, multi-helical: soxR; FM020_01945; FM020_01940; FM020_10550; FM020_10555; FM020_10560; FM020_10905; GCA_000760555_02751; GCA_000760555_03359; GCA_000760555_03360; GCA_000760555_03361
Mixed, incl. Cyanoamino acid metabolism, and MerR-type HTH domain: soxR; FM020_01945; FM020_01940; FM020_10905; GCA_000760555_02751
DNA polymerase complex, and Single-strand binding protein family: FM020_16040; FM020_14915; dnaX; GCA_000760555_01765; FM020_09305; holA; dnaE; topA; dnaQ; ssb
HxlR-like helix-turn-helix, and Negative regulation of secretion: FM020_11925; GCA_000760555_01522; GCA_000760555_01523; FM020_07755; FM020_14505; FM020_14510
DNA polymerase complex: FM020_16040; dnaX; FM020_09305; holA; dnaE
Mixed, incl. Tetracyclin repressor-like, C-terminal domain, and Negative regulation of secretion: FM020_06735; FM020_15900; FM020_04910; FM020_04905; GCA_000760555_02385; FM020_00115; FM020_00110; FM020_00105; GCA_000760555_03795; GCA_000760555_03796; FM020_00090
Mixed, incl. Tetracyclin repressor-like, C-terminal domain, and Negative regulation of secretion: FM020_00115; FM020_00110; FM020_00105; GCA_000760555_03795; GCA_000760555_03796; FM020_00090
Mixed, incl. Tetracyclin repressor-like, C-terminal domain, and Ketone catabolic process: FM020_06735; FM020_15900; FM020_04910; FM020_04905; GCA_000760555_02385
Mixed, incl. LysE type translocator, and AsnC-type HTH domain: GCA_000760555_00301; FM020_14620; FM020_15255; FM020_02475; FM020_02470; FM020_02465; FM020_02450; FM020_02445; FM020_07395; FM020_11845; FM020_12175; FM020_15425; FM020_05655; FM020_07135; FM020_07140; leuE; FM020_11190; FM020_11185; FM020_11180; FM020_08215; FM020_07905; FM020_07900; GCA_000760555_02622; FM020_10275; FM020_10835; FM020_10840; FM020_10845; GCA_000760555_02740; GCA_000760555_02981; GCA_000760555_03009; FM020_04830; FM020_03055; FM020_03050; FM020_03045; FM020_03040; FM020_03030; F4W09_06780; FM020_16285; GCA_000760555_03894
Mixed, incl. LysE type translocator, and Transcription regulator HTH-like: GCA_000760555_00301; FM020_14620; FM020_15255; FM020_11845; FM020_12175; FM020_05655; leuE; FM020_11180; FM020_07905; FM020_07900; GCA_000760555_02622; FM020_10275; FM020_10835; FM020_10840; FM020_10845; GCA_000760555_02740; GCA_000760555_02981; GCA_000760555_03009; FM020_03055; FM020_03050; FM020_03045; FM020_03040; FM020_03030
LysE type translocator, and Transcription regulator HTH-like: GCA_000760555_00301; FM020_14620; FM020_15255; FM020_11845; FM020_12175; FM020_05655; leuE; FM020_11180; FM020_07905; FM020_07900; GCA_000760555_02622; FM020_10275; FM020_10835; FM020_10840; FM020_10845; GCA_000760555_02740; GCA_000760555_02981; GCA_000760555_03009
LysE type translocator: FM020_15255; FM020_11845; FM020_12175; FM020_05655; leuE; FM020_11180; GCA_000760555_02981; GCA_000760555_03009
Mixed, incl. Transcription regulator HTH-like, and Protein of unknown function DUF4442: GCA_000760555_00301; FM020_14620; FM020_10835; FM020_10840; FM020_10845; GCA_000760555_02740
Amino acid exporter protein, LeuE-type, and Signal: FM020_03055; FM020_03050; FM020_03045; FM020_03040; FM020_03030
AsnC-type HTH domain, and RutC-like superfamily: FM020_02475; FM020_02470; FM020_02465; FM020_02450; FM020_02445; FM020_07395; FM020_15425; FM020_07135; FM020_07140; FM020_11190; FM020_11185; FM020_08215; FM020_04830; F4W09_06780; FM020_16285; GCA_000760555_03894
AsnC-type HTH domain: FM020_07395; FM020_15425; FM020_11190; FM020_11185; FM020_08215; FM020_04830
Mixed, incl. RutC-like superfamily, and Response to leucine: FM020_02475; FM020_02470; FM020_02465; FM020_02450; FM020_02445; F4W09_06780
Mostly uncharacterized, incl. Legionellosis, and Ammonium/urea transporter: GCA_000760555_00028; GCA_000760555_00107; FM020_15260; GCA_000760555_00414; GCA_000760555_00415; GCA_000760555_00509; GCA_000760555_00510; GCA_000760555_00517; FM020_12065; FM020_12180; GCA_000760555_01009; FM020_14930; FM020_14940; nrdR; FM020_14955; glnK; FM020_14965; GCA_000760555_01179; GCA_000760555_01180; GCA_000760555_01181; GCA_000760555_01216; FM020_05525; FM020_05530; FM020_05535; FM020_05550; FM020_05555; FM020_07105; GCA_000760555_01375; FM020_07110; GCA_000760555_01377; GCA_000760555_01379; FM020_07130; FM020_12810; FM020_12805; GCA_000760555_01994; FM020_11610; FM020_11605; trpS; FM020_11595; FM020_11590; FM020_01995; FM020_01990; FM020_07705; GCA_000760555_02615; FM020_10235; FM020_10240; ygaH; glnD; FM020_10670; FM020_10685; FM020_10695; FM020_10700; FM020_10705; FM020_10710; glnE; FM020_04535; GCA_000760555_03252; FM020_04525; GCA_000760555_03254; GCA_000760555_03255
Mixed, incl. Legionellosis, and Valine transport: GCA_000760555_00517; FM020_05525; FM020_05530; FM020_05535; FM020_05550; FM020_05555; FM020_07105; GCA_000760555_01375; FM020_07110; GCA_000760555_01377; GCA_000760555_01379; FM020_07130; FM020_12810; FM020_12805; GCA_000760555_01994; FM020_11610; FM020_11605; trpS; FM020_11595; FM020_11590; FM020_07705; GCA_000760555_02615; FM020_10235; FM020_10240; ygaH; glnD; glnE; FM020_04535; GCA_000760555_03252; FM020_04525; GCA_000760555_03254; GCA_000760555_03255
Mixed, incl. Legionellosis, and Valine transport: GCA_000760555_00517; FM020_05525; FM020_05530; FM020_05535; FM020_05550; FM020_05555; GCA_000760555_01379; FM020_12810; FM020_12805; GCA_000760555_01994; FM020_11610; FM020_11605; trpS; FM020_11595; FM020_11590; FM020_07705; GCA_000760555_02615; FM020_10235; FM020_10240; ygaH; glnD; glnE; FM020_04535; GCA_000760555_03252; FM020_04525; GCA_000760555_03254; GCA_000760555_03255
Mixed, incl. Legionellosis, and GlnD PII-uridylyltransferase: GCA_000760555_00517; GCA_000760555_01379; FM020_12810; FM020_12805; GCA_000760555_01994; FM020_07705; GCA_000760555_02615; FM020_10235; FM020_10240; ygaH; glnD; glnE; FM020_04535; GCA_000760555_03252; FM020_04525; GCA_000760555_03254; GCA_000760555_03255
Legionellosis, and Sel1-like repeat: GCA_000760555_00517; GCA_000760555_01379; FM020_12810; FM020_12805; GCA_000760555_01994; FM020_04535; GCA_000760555_03252; FM020_04525; GCA_000760555_03254; GCA_000760555_03255
Sel1-like repeats.: GCA_000760555_00517; GCA_000760555_01379; FM020_12810; GCA_000760555_01994; GCA_000760555_03255
Mixed, incl. GlnD PII-uridylyltransferase, and Valine transport: FM020_07705; GCA_000760555_02615; FM020_10235; FM020_10240; ygaH; glnD; glnE
Mixed, incl. Protease binding, and tryptophan-tRNA ligase activity: FM020_05525; FM020_05530; FM020_05535; FM020_05550; FM020_05555; FM020_11610; FM020_11605; trpS; FM020_11595; FM020_11590
Mixed, incl. Phosphoethanolamine transferase, N-terminal, and Transcription regulator HTH, AsnC-type, conserved site: FM020_05525; FM020_05530; FM020_05535; FM020_05550; FM020_05555
Protease binding, and tryptophan-tRNA ligase activity: FM020_11610; FM020_11605; trpS; FM020_11595; FM020_11590
